phosphatidylglycerol biosynthesis II (non-plastidic)

Organism: Citrullus lanatus subsp. vulgaris cv. Charleston Gray
Source: WatermelonCyc enzyme list, placed on PMN pathways by enzyme name (computationally predicted pathway/genome database)

Identifier: PWY4FS-8
Pathway class: Phosphatidylglycerol Biosynthesis
Sub-pathways: CDP-diacylglycerol biosynthesis I
Evidence in the reference record: computational

Summary (from the reference record of this pathway):
The biosynthesis of phosphatidylglycerol occurs at three subcellular locations, chloroplast, mitochondrion and ER. The chloroplastidic pathway (phosphatidylglycerol biosynthesis I (plastidic)) utilizes acyl-ACP as the acyl-donor [PMID 16774646], whereas the non-chloroplastidic pathway (depicted here) uses acyl-CoA as the acyl-donor.

Steps:
[CDP-diacylglycerol biosynthesis I]
1. glycerone phosphate + NAD(P)H + H+ => sn-glycerol 3-phosphate + NAD(P)+ (EC 1.1.1.94; GLYC3PDEHYDROGBIOSYN-RXN)
   no enzyme is linked to this step in the database
2. an acyl-CoA + sn-glycerol 3-phosphate => a 2-lysophosphatidate + coenzyme A (EC 2.3.1.15; RXN-1381)
   enzyme: acyl-CoA:sn-glycerol-3-phosphate 1-O-acyltransferase, encoded by CLCG10G021950, CLCG07G003500, CLCG02G003570, CLCG09G004930, CLCG09G011630, CLCG09G011920, CLCG09G022440, CLCG05G024790, CLCG10G014710
3. an acyl-CoA + a 2-lysophosphatidate => a phosphatidate + coenzyme A (EC 2.3.1.51; RXN-1623)
   enzyme: acyl-CoA:1-acyl-sn-glycerol-3-phosphate 2-O-acyltransferase, encoded by CLCG07G014100, CLCG02G005290, CLCG08G014480, CLCG02G020550, CLCG08G015370, CLCG03G013260, CLCG10G005430, CLCG10G017050, CLCG10G017220
4. CTP + a phosphatidate + H+ => a CDP-diacylglycerol + diphosphate (EC 2.7.7.41; CDPDIGLYSYN-RXN)
   enzyme: CTP:phosphatidate cytidyltransferase, encoded by CLCG01G025750, CLCG01G010060, CLCG01G010080, CLCG01G021510, CLCG06G003040
5. a CDP-diacylglycerol + sn-glycerol 3-phosphate => CMP + a phosphatidylglycerophosphate + H+ (EC 2.7.8.5; PHOSPHAGLYPSYN-RXN)
   enzyme: phosphatidylglycerophosphate synthase, encoded by CLCG02G013740
6. a phosphatidylglycerophosphate + H2O => a phosphatidylglycerol + phosphate (EC 3.1.3.27; PGPPHOSPHA-RXN)
   enzyme: phosphatidylglycerophosphatase, encoded by CLCG09G022370

Genes (25): CLCG10G021950, CLCG07G003500, CLCG02G003570, CLCG09G004930, CLCG09G011630, CLCG09G011920, CLCG09G022440, CLCG05G024790, CLCG10G014710, CLCG07G014100, CLCG02G005290, CLCG08G014480, CLCG02G020550, CLCG08G015370, CLCG03G013260, CLCG10G005430, CLCG10G017050, CLCG10G017220, CLCG01G025750, CLCG01G010060, CLCG01G010080, CLCG01G021510, CLCG06G003040, CLCG02G013740, CLCG09G022370
